One subsystem of EMBL GEMs Sphingobacterium wenxiniae DSM 22789, a genome-scale metabolic model of Sphingobacterium wenxiniae DSM 22789: 4 reactions and 4 genes.
The model file names no subsystems; reactions are grouped by the subsystem or pathway that their identifiers have in BiGG, VMH, KEGG or MetaCyc, so a group may be only a fragment of its pathway.

1. Nicotinate-mononucleotide adenylyltransferase, EC 6.3.5.1
   ATP + Deamino-NAD+ + L-Glutamine + H2O => AMP + L-Glutamate + H+ + NAD+ + Diphosphate  (cytosol)
   Genes: WP_093366381.1

2. Nicotinamide ribonucleotide phosphohydrolase, EC 3.1.3.5
   H2O + NMN => Phosphate + N Ribosylnicotinamide C11H15N2O5  (cytosol)
   Genes: WP_093363538.1 or WP_093364870.1 or WP_093366800.1

3. Nicotinate D-ribonucleotide synthase (ATP), EC 2.7.1.173
   ATP + Nicotinate D-ribonucleoside => ADP + H+ + Nicotinate D-ribonucleotide  (cytosol)
   Genes: WP_093363538.1 or WP_093366800.1

4. 5'-nucleotidase, EC 3.1.3.5
   H2O + Nicotinate D-ribonucleotide => Phosphate + Nicotinate D-ribonucleoside  (cytosol)
   Genes: WP_093364870.1 or WP_093366800.1

Genes: WP_093366381.1, WP_093363538.1, WP_093366800.1, WP_093364870.1

Subsystem: NAD Metabolism